Halomonas organivorans ABH-574
==============================

Carbohydrate-active enzymes of this genome, by CAZy family (locus or protein name [GenBank protein]).
Taxonomy ID: 257772
Lineage: cellular organisms; Bacteria; Pseudomonadati; Pseudomonadota; Gammaproteobacteria; Oceanospirillales; Halomonadaceae; Halomonas
Glycoside Hydrolases (GH) in 14 proteins; GlycosylTransferases (GT) in 33 proteins; Carbohydrate Esterases (CE) in 3 proteins; Carbohydrate-Binding Modules (CBM) in 5 proteins

GH3 (1): LG302_08620 (NagZ) [XKE47177.1]
GH13 (3): LG302_15515 [XKE44766.1]; LG302_15500 [XKE44763.1]; LG302_15555 [XKE44774.1]
GH23 (4): LG302_04555 [XKE46417.1]; LG302_06820 [XKE47483.1]; LG302_16095 (MltF) [XKE44878.1]; LG302_15970 (MltF) [XKE44854.1]
GH23+CBM50 (1): LG302_09525 [XKE47341.1]
GH31 (1): LG302_10920 [XKE43898.1]
GH73 (1): LG302_19270 (FlgJ) [XKE45460.1]
GH103 (2): LG302_04150 [XKE46340.1]; LG302_11745 (MltB) [XKE44056.1]
GHnc (1): LG302_19115 [XKE45430.1]
GT2 (5): LG302_09055 [XKE47255.1]; LG302_00055 [XKE45567.1]; LG302_08900 [XKE47226.1]; LG302_15345 [XKE44732.1]; LG302_09015 [XKE47247.1]
GT4 (13): LG302_02670 (fragment) [XKE46060.1]; LG302_08905 [XKE47227.1]; LG302_08925 (fragment) [XKE47231.1]; LG302_00060 [XKE45568.1]; LG302_09005 [XKE47245.1]; LG302_13090 [XKE44301.1]; LG302_09010 [XKE47246.1]; LG302_08920 [XKE47230.1]; LG302_08915 [XKE47229.1]; LG302_08995 [XKE47243.1]; LG302_10215 [XKE43765.1]; LG302_03645 [XKE46250.1]; LG302_11465 [XKE44001.1]
GT9 (2): LG302_00045 (WaaF) [XKE45565.1]; LG302_00075 [XKE45571.1]
GT19 (1): LG302_16755 (LpxB) [XKE45002.1]
GT28 (1): LG302_06315 (MurG) [XKE46744.1]
GT30 (1): LG302_00085 (WaaA) [XKE45573.1]
GT41+GT56 (1): LG302_19135 [XKE45434.1]
GT51 (2): LG302_16600 [XKE44971.1]; LG302_04350 (MtgA) [XKE46376.1]
GT119 (2): LG302_06310 (FtsW) [XKE46743.1]; LG302_11750 (RodA) [XKE44057.1]
GT121 (3): LG302_11425 [XKE43993.1]; LG302_09030 [XKE47250.1]; LG302_08910 [XKE47228.1]
GTnc (1): LG302_11485 [XKE44005.1]
CE4 (1): LG302_15825 (PuuE) [XKE44827.1]
CE9 (1): LG302_13075 (NagA) [XKE44298.1]
CE11 (1): LG302_06345 (LpxC) [XKE46749.1]
CBM50 (3): LG302_14500 [XKE44569.1]; LG302_15120 [XKE44688.1]; LG302_02280 [XKE45989.1]
CBM50+CBM50 (1): LG302_10210 [XKE43764.1]